Transport, extracellular in Olsenella profusa F019501
Subsystem of AGORA2 Olsenella profusa F019501, a genome-scale metabolic model of Olsenella profusa F019501, version 2.01. It holds 136 reactions and 117 genes.
Reactions are grouped by the subsystem they have in other AGORA2 strains.

1. meso-2,6-Diaminoheptanedioate transport via proton symport, reversible (26DAPt2r)
   meso-2,6-Diaminoheptanedioate [extracellular] + H+ [extracellular] <=> meso-2,6-Diaminoheptanedioate [cytoplasm] + H+ [cytoplasm]

2. 2-Demethylmenaquinone 8 uptake via ABC transporter (2DMMQ8abc)
   2-Demethylmenaquinone 8 [extracellular] + ATP [cytoplasm] + H2O [cytoplasm] => 2-Demethylmenaquinone 8 [cytoplasm] + ADP [cytoplasm] + H+ [cytoplasm] + phosphate [cytoplasm]

3. L-Dopa transport in via proton symport (34DHPHEt2)
   L-dopa [extracellular] + H+ [extracellular] => L-dopa [cytoplasm] + H+ [cytoplasm]

4. L-Dopa transport in via proton symport (5HTRPt2)
   5-hydroxy-L-tryptophan [extracellular] + H+ [extracellular] => 5-hydroxy-L-tryptophan [cytoplasm] + H+ [cytoplasm]

5. Acetaldehyde Reversible Transport (ACALDt)
   Acetaldehyde [extracellular] <=> Acetaldehyde [cytoplasm]

6. N-Acetyl-D-glucosamine transport via PEP:Pyr PTS (ACGApts), EC 2.7.1.69
   N-acetyl-D-glucosamine [extracellular] + Phosphoenolpyruvate [cytoplasm] => N-acetyl-D-glucosamine 6-phosphate(2-) [cytoplasm] + Pyruvate [cytoplasm]
   Genes: unknown gene and g.207382.CDS.1477 and unknown genes

7. acetate transporter (ACtr)
   Acetate [extracellular] <=> Acetate [cytoplasm]

8. 2-oxoglutarate reversible transport via symport (AKGt2r)
   2-Oxoglutarate [extracellular] + H+ [extracellular] <=> 2-Oxoglutarate [cytoplasm] + H+ [cytoplasm]
   Genes: g.207382.CDS.765

9. L-alanyl-L-aspartate transport via ABC system (ALAASPabc)
   L-alanyl-L-aspartate [extracellular] + ATP [cytoplasm] + H2O [cytoplasm] => ADP [cytoplasm] + L-alanyl-L-aspartate [cytoplasm] + H+ [cytoplasm] + phosphate [cytoplasm]
   Genes: g.207382.CDS.2326 or g.207382.CDS.1651 or g.207382.CDS.1273 or g.207382.CDS.2010 or g.207382.CDS.1475 or g.207382.CDS.2102 or g.207382.CDS.2117

10. L-alanyl-L-glutamine transport via ABC system (ALAGLNabc)
   L-alanyl-L-glutamine [extracellular] + ATP [cytoplasm] + H2O [cytoplasm] => ADP [cytoplasm] + L-alanyl-L-glutamine [cytoplasm] + H+ [cytoplasm] + phosphate [cytoplasm]
   Genes: g.207382.CDS.2326 or g.207382.CDS.1651 or g.207382.CDS.1273 or g.207382.CDS.2010 or g.207382.CDS.1475 or g.207382.CDS.2117 or g.207382.CDS.2102

11. L-alanyl-L-glutamate transport via ABC system (ALAGLUabc)
   L-alanyl-L-glutamate [extracellular] + ATP [cytoplasm] + H2O [cytoplasm] => ADP [cytoplasm] + L-alanyl-L-glutamate [cytoplasm] + H+ [cytoplasm] + phosphate [cytoplasm]
   Genes: g.207382.CDS.1651 or g.207382.CDS.2326 or g.207382.CDS.1273 or g.207382.CDS.2010 or g.207382.CDS.1475 or g.207382.CDS.2117 or g.207382.CDS.2102

12. L-alanylglycine transport via ABC system (ALAGLYabc)
   L-alanylglycine [extracellular] + ATP [cytoplasm] + H2O [cytoplasm] => ADP [cytoplasm] + L-alanylglycine [cytoplasm] + H+ [cytoplasm] + phosphate [cytoplasm]
   Genes: g.207382.CDS.1651 or g.207382.CDS.2326 or g.207382.CDS.2010 or g.207382.CDS.1273 or g.207382.CDS.1475 or g.207382.CDS.2117 or g.207382.CDS.2102

13. L-alanyl-L-histidine transport via ABC system (ALAHISabc)
   L-alanyl-L-histidine [extracellular] + ATP [cytoplasm] + H2O [cytoplasm] => ADP [cytoplasm] + L-alanyl-L-histidine [cytoplasm] + H+ [cytoplasm] + phosphate [cytoplasm]
   Genes: g.207382.CDS.2326 or g.207382.CDS.1651 or g.207382.CDS.2010 or g.207382.CDS.1273 or g.207382.CDS.1475 or g.207382.CDS.2117 or g.207382.CDS.2102

14. L-alanyl-L-leucine transport via ABC system (ALALEUabc)
   L-alanyl-L-leucine [extracellular] + ATP [cytoplasm] + H2O [cytoplasm] => ADP [cytoplasm] + L-alanyl-L-leucine [cytoplasm] + H+ [cytoplasm] + phosphate [cytoplasm]
   Genes: g.207382.CDS.1651 or g.207382.CDS.2326 or g.207382.CDS.2010 or g.207382.CDS.1273 or g.207382.CDS.1475 or g.207382.CDS.2117 or g.207382.CDS.2102

15. L-alanyl-L-threonine transport via ABC system (ALATHRabc)
   L-alanyl-L-threonine [extracellular] + ATP [cytoplasm] + H2O [cytoplasm] => ADP [cytoplasm] + L-alanyl-L-threonine [cytoplasm] + H+ [cytoplasm] + phosphate [cytoplasm]
   Genes: g.207382.CDS.2326 or g.207382.CDS.1651 or g.207382.CDS.1273 or g.207382.CDS.2010 or g.207382.CDS.1475 or g.207382.CDS.2117 or g.207382.CDS.2102

16. arbutin transport via PEP:Pyr PTS (ARBTpts)
   Arbutin [extracellular] + Phosphoenolpyruvate [cytoplasm] => Arbutin 6-phosphate [cytoplasm] + Pyruvate [cytoplasm]
   Genes: (g.207382.CDS.2157 or g.207382.CDS.467 or g.207382.CDS.2561) and (g.207382.CDS.2561 or g.207382.CDS.2157 or g.207382.CDS.467) and g.207382.CDS.1477 and (g.207382.CDS.2157 or g.207382.CDS.467 or g.207382.CDS.2561) and unknown gene

17. L-arabinose transport via ABC system (ARBabc), EC 3.6.3.17
   L-arabinose [extracellular] + ATP [cytoplasm] + H2O [cytoplasm] => ADP [cytoplasm] + L-arabinose [cytoplasm] + H+ [cytoplasm] + phosphate [cytoplasm]
   Genes: ((g.207382.CDS.852 or g.207382.CDS.497) and (g.207382.CDS.346 or g.207382.CDS.429) and (g.207382.CDS.993 or g.207382.CDS.134)) or g.207382.CDS.895 or g.207382.CDS.568

18. arsenobetaine transport in via proton symport (ARSENBt2)
   Arsenobetaine [extracellular] + H+ [extracellular] <=> Arsenobetaine [cytoplasm] + H+ [cytoplasm]
   Genes: g.207382.CDS.1934

19. L-asparagine reversible transport via proton symport (ASNt2r)
   L-asparagine [extracellular] + H+ [extracellular] <=> L-asparagine [cytoplasm] + H+ [cytoplasm]

20. Biotin transport via ABC system (BTNabc)
   ATP [cytoplasm] + Biotin [extracellular] + H2O [cytoplasm] => ADP [cytoplasm] + Biotin [cytoplasm] + H+ [cytoplasm] + phosphate [cytoplasm]
   Genes: g.207382.CDS.866

21. butanesulfonate transport via ABC system (BUTSO3abc)
   ATP [cytoplasm] + butanesulfonate [extracellular] + H2O [cytoplasm] => ADP [cytoplasm] + butanesulfonate [cytoplasm] + H+ [cytoplasm] + phosphate [cytoplasm]
   Genes: g.207382.CDS.1231 and unknown genes

22. Calcium transport via proton antiport, irreversible (CAt4i)
   calcium(2+) [extracellular] + H+ [cytoplasm] => calcium(2+) [cytoplasm] + H+ [extracellular]

23. cadmium transport out via ABC system (CD2abc1), EC 3.6.3.3, 3.6.3.46
   ATP [cytoplasm] + Cadmium [cytoplasm] + H2O [cytoplasm] => ADP [cytoplasm] + Cadmium [extracellular] + H+ [cytoplasm] + phosphate [cytoplasm]
   Genes: g.207382.CDS.757 or g.207382.CDS.1117

24. cellobiose transport via PEPPyr PTS (CELBpts)
   cellobiose [extracellular] + Phosphoenolpyruvate [cytoplasm] => 6-Phospho-beta-D-glucosyl-(1,4)-D-glucose [cytoplasm] + Pyruvate [cytoplasm]
   Genes: ((g.207382.CDS.265 or g.207382.CDS.819 or g.207382.CDS.1254 or g.207382.CDS.2361 or g.207382.CDS.1345 or g.207382.CDS.479) and (g.207382.CDS.1536 or g.207382.CDS.543 or g.207382.CDS.2188 or g.207382.CDS.115 or g.207382.CDS.1079 or g.207382.CDS.733)) or g.207382.CDS.1213 or g.207382.CDS.1393 or g.207382.CDS.933 or g.207382.CDS.2340 or g.207382.CDS.152 or g.207382.CDS.475

25. L-cysteinylglycine transport via ABC system (CGLYabc)
   ATP [cytoplasm] + L-cysteinylglycine [extracellular] + H2O [cytoplasm] => ADP [cytoplasm] + L-cysteinylglycine [cytoplasm] + H+ [cytoplasm] + phosphate [cytoplasm]
   Genes: g.207382.CDS.2326 or g.207382.CDS.1651 or g.207382.CDS.2010 or g.207382.CDS.1273 or g.207382.CDS.1475 or g.207382.CDS.2102 or g.207382.CDS.2117

26. choline transport via proton symport, reversible (CHLt2r)
   Choline [extracellular] + H+ [extracellular] <=> Choline [cytoplasm] + H+ [cytoplasm]

27. CO2 Transporter via Diffusion (CO2t)
   CO2 [extracellular] <=> CO2 [cytoplasm]

28. cobalt transport in/out via permease (no H+) (COBALTt5)
   Co2+ [cytoplasm] <=> Co2+ [extracellular]

29. cytosine transport in via proton symport (CSNt2)
   cytosine [extracellular] + H+ [extracellular] => cytosine [cytoplasm] + H+ [cytoplasm]

30. Dextrin uptake via ABC transporter (DEXTRINabc)
   ATP [cytoplasm] + Dextrin [extracellular] + H2O [cytoplasm] => ADP [cytoplasm] + Dextrin [cytoplasm] + H+ [cytoplasm] + phosphate [cytoplasm]

31. Dopamine transport out via proton symport (DOPAt2)
   Dopamine [cytoplasm] + H+ [cytoplasm] => Dopamine [extracellular] + H+ [extracellular]

32. Deoxyribose transport via ABC system (DRIBabc)
   ATP [cytoplasm] + 2-deoxy-D-ribose [extracellular] + H2O [cytoplasm] => ADP [cytoplasm] + 2-deoxy-D-ribose [cytoplasm] + H+ [cytoplasm] + phosphate [cytoplasm]
   Genes: g.207382.CDS.2484 and g.207382.CDS.2241 and (g.207382.CDS.1286 or g.207382.CDS.1685 or g.207382.CDS.2088) and g.207382.CDS.2453

33. D-Lactate Transport via Proton Symport (D_LACt2)
   H+ [extracellular] + D-lactate [extracellular] <=> H+ [cytoplasm] + D-lactate [cytoplasm]

34. ethanesulfonate transport via ABC system (ETHSO3abc)
   ATP [cytoplasm] + ethanesulfonate [extracellular] + H2O [cytoplasm] => ADP [cytoplasm] + ethanesulfonate [cytoplasm] + H+ [cytoplasm] + phosphate [cytoplasm]
   Genes: g.207382.CDS.1231 and unknown genes

35. ethanol reversible transport via proton symport (ETOHt2r)
   Ethanol [extracellular] + H+ [extracellular] <=> Ethanol [cytoplasm] + H+ [cytoplasm]

36. iron (II) transport via ABC system (FE2abc)
   ATP [cytoplasm] + Fe2+ [extracellular] + H2O [cytoplasm] => ADP [cytoplasm] + Fe2+ [cytoplasm] + H+ [cytoplasm] + phosphate [cytoplasm]
   Genes: g.207382.CDS.750 or g.207382.CDS.1244

37. iron (III) transport via ABC system (FE3abc), EC 3.6.3.30
   ATP [cytoplasm] + Fe3+ [extracellular] + H2O [cytoplasm] => ADP [cytoplasm] + Fe3+ [cytoplasm] + H+ [cytoplasm] + phosphate [cytoplasm]

38. Folate Transport via Proton Symport (FOLt)
   Folate [extracellular] + H+ [extracellular] <=> Folate [cytoplasm] + H+ [cytoplasm]

39. formate transport via diffusion (FORt)
   Formate [extracellular] <=> Formate [cytoplasm]

40. D-fructose transport via PEP:Pyr PTS (FRUpts)
   D-Fructose [extracellular] + Phosphoenolpyruvate [cytoplasm] => D-Fructose 1-phosphate [cytoplasm] + Pyruvate [cytoplasm]
   Genes: (g.207382.CDS.2562 or g.207382.CDS.1958 or g.207382.CDS.272) and (g.207382.CDS.2562 or g.207382.CDS.1958 or g.207382.CDS.272) and unknown gene and g.207382.CDS.1477 and (g.207382.CDS.1958 or g.207382.CDS.2375 or g.207382.CDS.272 or g.207382.CDS.1264 or g.207382.CDS.2562)

41. Galactitol transport via PEP:Pyr PTS (GALTpts)
   galactitol [extracellular] + Phosphoenolpyruvate [cytoplasm] => Galactitol 1-phosphate [cytoplasm] + Pyruvate [cytoplasm]
   Genes: unknown gene and (g.207382.CDS.26 or g.207382.CDS.1810 or g.207382.CDS.2418 or g.207382.CDS.1569) and g.207382.CDS.1477 and (g.207382.CDS.2491 or g.207382.CDS.336 or g.207382.CDS.1953) and (g.207382.CDS.2555 or g.207382.CDS.1190)

42. D-galactose transport via ABC system (GALabc), EC 3.6.3.17
   ATP [cytoplasm] + D-Galactose [extracellular] + H2O [cytoplasm] => ADP [cytoplasm] + D-Galactose [cytoplasm] + H+ [cytoplasm] + phosphate [cytoplasm]
   Genes: unknown gene and g.207382.CDS.1530 and unknown gene

43. D-glucosamine transport via PEP:Pyr PTS (GAMpts)
   D-Glucosamine [extracellular] + Phosphoenolpyruvate [cytoplasm] => D-Glucosamine 6-phosphate [cytoplasm] + Pyruvate [cytoplasm]
   Genes: unknown gene and g.207382.CDS.1477

44. D-glucose transport via ABC system (GLCabc), EC 3.6.3.17
   ATP [cytoplasm] + D-glucose [extracellular] + H2O [cytoplasm] => ADP [cytoplasm] + D-glucose [cytoplasm] + H+ [cytoplasm] + phosphate [cytoplasm]
   Genes: ((g.207382.CDS.134 or g.207382.CDS.993) and (g.207382.CDS.346 or g.207382.CDS.429) and (g.207382.CDS.497 or g.207382.CDS.852)) or g.207382.CDS.895 or g.207382.CDS.568

45. D-glucose transport via PEP:Pyr PTS (GLCpts)
   D-glucose [extracellular] + Phosphoenolpyruvate [cytoplasm] => D-Glucose 6-phosphate [cytoplasm] + Pyruvate [cytoplasm]
   Genes: (unknown gene and g.207382.CDS.1477 and unknown genes or ((g.207382.CDS.275 or g.207382.CDS.335) and (g.207382.CDS.275 or g.207382.CDS.335))

46. L-glutamine transport via ABC system (GLNabc), EC 3.6.3.21
   ATP [cytoplasm] + L-glutamine [extracellular] + H2O [cytoplasm] => ADP [cytoplasm] + L-glutamine [cytoplasm] + H+ [cytoplasm] + phosphate [cytoplasm]
   Genes: g.207382.CDS.728 and unknown gene and (g.207382.CDS.2242 or g.207382.CDS.879)

47. Glycyl-L-asparagine transport via ABC system (GLYASNabc)
   ATP [cytoplasm] + Glycyl-L-asparagine [extracellular] + H2O [cytoplasm] => ADP [cytoplasm] + Glycyl-L-asparagine [cytoplasm] + H+ [cytoplasm] + phosphate [cytoplasm]
   Genes: g.207382.CDS.2326 or g.207382.CDS.1651 or g.207382.CDS.2010 or g.207382.CDS.1273 or g.207382.CDS.1475 or g.207382.CDS.2117 or g.207382.CDS.2102

48. Glycyl-L-aspartate transport via ABC system (GLYASPabc)
   ATP [cytoplasm] + Glycyl-L-aspartate [extracellular] + H2O [cytoplasm] => ADP [cytoplasm] + Glycyl-L-aspartate [cytoplasm] + H+ [cytoplasm] + phosphate [cytoplasm]
   Genes: g.207382.CDS.2326 or g.207382.CDS.1651 or g.207382.CDS.1273 or g.207382.CDS.2010 or g.207382.CDS.1475 or g.207382.CDS.2102 or g.207382.CDS.2117

49. Glycine betaine transport via ABC system (GLYBabc)
   ATP [cytoplasm] + glycine betaine [extracellular] + H2O [cytoplasm] => ADP [cytoplasm] + glycine betaine [cytoplasm] + H+ [cytoplasm] + phosphate [cytoplasm]
   Genes: g.207382.CDS.1335

50. Glycine betaine transport via proton symport, reversible (GLYBt2r)
   glycine betaine [extracellular] + H+ [extracellular] <=> glycine betaine [cytoplasm] + H+ [cytoplasm]
   Genes: g.207382.CDS.1934

51. Gly-Cys ABC transporter (GLYCYSabc)
   ATP [cytoplasm] + Gly-Cys [extracellular] + H2O [cytoplasm] => ADP [cytoplasm] + Gly-Cys [cytoplasm] + H+ [cytoplasm] + phosphate [cytoplasm]
   Genes: g.207382.CDS.1651 or g.207382.CDS.2326 or g.207382.CDS.2010 or g.207382.CDS.1273 or g.207382.CDS.1475 or g.207382.CDS.2117 or g.207382.CDS.2102

52. Glycerol Transport via Channel (GLYCt)
   Glycerol [cytoplasm] <=> Glycerol [extracellular]
   Genes: g.207382.CDS.1295

53. Glycyl-L-glutamine transport via ABC system (GLYGLNabc)
   ATP [cytoplasm] + Glycyl-L-glutamine [extracellular] + H2O [cytoplasm] => ADP [cytoplasm] + Glycyl-L-glutamine [cytoplasm] + H+ [cytoplasm] + phosphate [cytoplasm]
   Genes: g.207382.CDS.2326 or g.207382.CDS.1651 or g.207382.CDS.2010 or g.207382.CDS.1273 or g.207382.CDS.1475 or g.207382.CDS.2102 or g.207382.CDS.2117

54. Glycyl-L-glutamate transport via ABC system (GLYGLUabc)
   ATP [cytoplasm] + Glycyl-L-glutamate [extracellular] + H2O [cytoplasm] => ADP [cytoplasm] + Glycyl-L-glutamate [cytoplasm] + H+ [cytoplasm] + phosphate [cytoplasm]
   Genes: g.207382.CDS.2326 or g.207382.CDS.1651 or g.207382.CDS.1273 or g.207382.CDS.2010 or g.207382.CDS.1475 or g.207382.CDS.2117 or g.207382.CDS.2102

55. Transport of Glycylleucine by the Apical Pept1 Amino Acid Transporters (GLYLEUPEPT1tc)
   Glycylleucine [extracellular] + H+ [extracellular] => Glycylleucine [cytoplasm] + H+ [cytoplasm]
   Genes: g.207382.CDS.2326 or g.207382.CDS.1651 or g.207382.CDS.2010 or g.207382.CDS.1273 or g.207382.CDS.1475 or g.207382.CDS.2102 or g.207382.CDS.2117

56. Glycyl-L-methionine transport via ABC system (GLYMETabc)
   ATP [cytoplasm] + Glycyl-L-methionine [extracellular] + H2O [cytoplasm] => ADP [cytoplasm] + Glycyl-L-methionine [cytoplasm] + H+ [cytoplasm] + phosphate [cytoplasm]
   Genes: g.207382.CDS.2326 or g.207382.CDS.1651 or g.207382.CDS.1273 or g.207382.CDS.2010 or g.207382.CDS.1475 or g.207382.CDS.2102 or g.207382.CDS.2117

57. Glycyl-L-phenylalanine transport via ABC system (GLYPHEabc)
   ATP [cytoplasm] + Glycylphenylalanine [extracellular] + H2O [cytoplasm] => ADP [cytoplasm] + Glycylphenylalanine [cytoplasm] + H+ [cytoplasm] + phosphate [cytoplasm]
   Genes: g.207382.CDS.1651 or g.207382.CDS.2326 or g.207382.CDS.1273 or g.207382.CDS.2010 or g.207382.CDS.1475 or g.207382.CDS.2117 or g.207382.CDS.2102

58. Glycyl-L-proline transport via ABC system (GLYPROabc)
   ATP [cytoplasm] + Glycylproline [extracellular] + H2O [cytoplasm] => ADP [cytoplasm] + Glycylproline [cytoplasm] + H+ [cytoplasm] + phosphate [cytoplasm]
   Genes: g.207382.CDS.2326 or g.207382.CDS.1651 or g.207382.CDS.2010 or g.207382.CDS.1273 or g.207382.CDS.1475 or g.207382.CDS.2117 or g.207382.CDS.2102

59. Glycyl-L-tyrosine transport via ABC system (GLYTYRabc)
   ATP [cytoplasm] + Glycyl-L-tyrosine [extracellular] + H2O [cytoplasm] => ADP [cytoplasm] + Glycyl-L-tyrosine [cytoplasm] + H+ [cytoplasm] + phosphate [cytoplasm]
   Genes: g.207382.CDS.2326 or g.207382.CDS.1651 or g.207382.CDS.2010 or g.207382.CDS.1273 or g.207382.CDS.1475 or g.207382.CDS.2117 or g.207382.CDS.2102

60. glycine reversible transport via sodium symport (GLYt4r)
   Glycine [extracellular] + Sodium [extracellular] <=> Glycine [cytoplasm] + Sodium [cytoplasm]
   Genes: g.207382.CDS.1033

61. guanine transport in via proton symport (GUAt2)
   Guanine [extracellular] + H+ [extracellular] => Guanine [cytoplasm] + H+ [cytoplasm]

62. H2O Transport via Diffusion (H2Ot)
   H2O [extracellular] <=> H2O [cytoplasm]

63. Heme transport via ABC system (HEMEti), EC 3.6.3.41
   ATP [cytoplasm] + H2O [cytoplasm] + Protoheme [extracellular] => ADP [cytoplasm] + H+ [cytoplasm] + Protoheme [cytoplasm] + phosphate [cytoplasm]

64. hexanesulfonate transport via ABC system (HEXSabc)
   ATP [cytoplasm] + H2O [cytoplasm] + hexanesulfonate [extracellular] => ADP [cytoplasm] + H+ [cytoplasm] + hexanesulfonate [cytoplasm] + phosphate [cytoplasm]
   Genes: unknown genes and g.207382.CDS.1231

65. Mercury (Hg+2) ABC transporter (HG2abc)
   ATP [cytoplasm] + H2O [cytoplasm] + Hg2+ [cytoplasm] => ADP [cytoplasm] + H+ [cytoplasm] + Hg2+ [extracellular] + phosphate [cytoplasm]
   Genes: g.207382.CDS.1117 or g.207382.CDS.757

66. Hypoxanthine transport irreversible (HYXNti)
   Hypoxanthine [extracellular] => Hypoxanthine [cytoplasm]
   Genes: g.207382.CDS.2003

67. L-isoleucine transport via ABC system (ILEabc)
   ATP [cytoplasm] + H2O [cytoplasm] + L-isoleucine [extracellular] => ADP [cytoplasm] + H+ [cytoplasm] + L-isoleucine [cytoplasm] + phosphate [cytoplasm]
   Genes: g.207382.CDS.1135 or g.207382.CDS.1240 or g.207382.CDS.1846 or g.207382.CDS.1095

68. isethionate transport via ABC system (ISETACabc)
   ATP [cytoplasm] + H2O [cytoplasm] + Isethionic acid [extracellular] => ADP [cytoplasm] + H+ [cytoplasm] + Isethionic acid [cytoplasm] + phosphate [cytoplasm]
   Genes: g.207382.CDS.1231 and unknown genes

69. potassium transport via uniport reversible (facilitated diffusion) (Kt1r)
   potassium [extracellular] <=> potassium [cytoplasm]

70. Lactose transport via PEP:Pyr PTS (LACpts), EC 2.8.3.1
   Lactose [extracellular] + Phosphoenolpyruvate [cytoplasm] => Lactose 6-phosphate [cytoplasm] + Pyruvate [cytoplasm]
   Genes: g.207382.CDS.1555 or g.207382.CDS.1842 or g.207382.CDS.1555

71. L-cysteate transport via ABC system (LCYSTabc)
   L-cysteate(1-) [extracellular] + ATP [cytoplasm] + H2O [cytoplasm] => L-cysteate(1-) [cytoplasm] + ADP [cytoplasm] + H+ [cytoplasm] + phosphate [cytoplasm]
   Genes: g.207382.CDS.1231 and unknown genes

72. L-leucine transport via ABC system (LEUabc)
   ATP [cytoplasm] + H2O [cytoplasm] + L-leucine [extracellular] => ADP [cytoplasm] + H+ [cytoplasm] + L-leucine [cytoplasm] + phosphate [cytoplasm]
   Genes: g.207382.CDS.1135 or g.207382.CDS.1240 or g.207382.CDS.1846 or g.207382.CDS.1095 or g.207382.CDS.1149

73. L-Lactate Reversible Transport via Proton Symport (L_LACt2r)
   H+ [extracellular] + L-lactate [extracellular] <=> H+ [cytoplasm] + L-lactate [cytoplasm]

74. na1[c]/malate symporter (MALNAt)
   L-malate [extracellular] + Sodium [extracellular] <=> L-malate [cytoplasm] + Sodium [cytoplasm]
   Genes: g.207382.CDS.765

75. L-malate reversible transport via proton symport (MALt2r)
   H+ [extracellular] + L-malate [extracellular] <=> H+ [cytoplasm] + L-malate [cytoplasm]
   Genes: g.207382.CDS.765

76. maltose transport via ABC system (MALTabc), EC 3.6.3.19
   ATP [cytoplasm] + H2O [cytoplasm] + Maltose [extracellular] => ADP [cytoplasm] + H+ [cytoplasm] + Maltose [cytoplasm] + phosphate [cytoplasm]
   Genes: ((g.207382.CDS.852 or g.207382.CDS.497) and (g.207382.CDS.993 or g.207382.CDS.134) and (g.207382.CDS.429 or g.207382.CDS.346)) or g.207382.CDS.895 or g.207382.CDS.568

77. maltose transport via PEP:Pyr PTS (MALTpts)
   Maltose [extracellular] + Phosphoenolpyruvate [cytoplasm] => Maltose 6-phosphate [cytoplasm] + Pyruvate [cytoplasm]
   Genes: g.207382.CDS.1477 and (g.207382.CDS.275 or g.207382.CDS.335) and unknown gene and (g.207382.CDS.275 or g.207382.CDS.335)

78. mannotriose transport via ABC transporter (MANTRabc)
   ATP [cytoplasm] + H2O [cytoplasm] + mannotriose (beta-1,4) [extracellular] => ADP [cytoplasm] + H+ [cytoplasm] + mannotriose (beta-1,4) [cytoplasm] + phosphate [cytoplasm]

79. mannose transport via ABC transporter (MANabc)
   ATP [cytoplasm] + H2O [cytoplasm] + D-Mannose [extracellular] => ADP [cytoplasm] + H+ [cytoplasm] + D-Mannose [cytoplasm] + phosphate [cytoplasm]

80. D-mannose transport via PEP:Pyr PTS (MANpts)
   D-Mannose [extracellular] + Phosphoenolpyruvate [cytoplasm] => D-Mannose 6-phosphate [cytoplasm] + Pyruvate [cytoplasm]
   Genes: g.207382.CDS.779 or g.207382.CDS.386 or ((g.207382.CDS.194 or g.207382.CDS.1356 or g.207382.CDS.1298 or g.207382.CDS.207) and g.207382.CDS.1477 and (g.207382.CDS.80 or g.207382.CDS.679 or g.207382.CDS.194) and unknown gene and (g.207382.CDS.194 or g.207382.CDS.1356 or g.207382.CDS.1264 or g.207382.CDS.207 or g.207382.CDS.815))

81. melibiose transport via ABC system (import) (MELIBabc)
   ATP [cytoplasm] + H2O [cytoplasm] + Melibiose [extracellular] => ADP [cytoplasm] + H+ [cytoplasm] + Melibiose [cytoplasm] + phosphate [cytoplasm]

82. Melibiose transport in via symport, reversible (MELIBt2r)
   H+ [extracellular] + Melibiose [extracellular] <=> H+ [cytoplasm] + Melibiose [cytoplasm]
   Genes: g.207382.CDS.1112

83. L-methionyl-L-alanine transport via ABC system (METALAabc)
   ATP [cytoplasm] + H2O [cytoplasm] + L-methionyl-L-alanine [extracellular] => ADP [cytoplasm] + H+ [cytoplasm] + L-methionyl-L-alanine [cytoplasm] + phosphate [cytoplasm]
   Genes: g.207382.CDS.1651 or g.207382.CDS.2326 or g.207382.CDS.2010 or g.207382.CDS.1273 or g.207382.CDS.1475 or g.207382.CDS.2117 or g.207382.CDS.2102

84. D-methionine transport via ABC system (METDabc)
   ATP [cytoplasm] + H2O [cytoplasm] + D-Methionine [extracellular] => ADP [cytoplasm] + H+ [cytoplasm] + D-Methionine [cytoplasm] + phosphate [cytoplasm]
   Genes: (g.207382.CDS.2200 or g.207382.CDS.1659) and (g.207382.CDS.2128 or g.207382.CDS.1410) and unknown gene

85. L-methionine S-oxide transport via ABC system (METSOX1abc)
   ATP [cytoplasm] + H2O [cytoplasm] + L-Methionine Sulfoxide [extracellular] => ADP [cytoplasm] + H+ [cytoplasm] + L-Methionine Sulfoxide [cytoplasm] + phosphate [cytoplasm]
   Genes: unknown gene and (g.207382.CDS.2200 or g.207382.CDS.1659) and (g.207382.CDS.1410 or g.207382.CDS.2128)

86. L-methionine R-oxide transport via ABC system (METSOX2abc)
   ATP [cytoplasm] + H2O [cytoplasm] + L-methionine-R-sulfoxide [extracellular] => ADP [cytoplasm] + H+ [cytoplasm] + L-methionine-R-sulfoxide [cytoplasm] + phosphate [cytoplasm]
   Genes: (g.207382.CDS.1410 or g.207382.CDS.2128) and (g.207382.CDS.2200 or g.207382.CDS.1659) and unknown gene

87. L-methionine transport via ABC system (METabc)
   ATP [cytoplasm] + H2O [cytoplasm] + L-methionine [extracellular] => ADP [cytoplasm] + H+ [cytoplasm] + L-methionine [cytoplasm] + phosphate [cytoplasm]
   Genes: (g.207382.CDS.1410 or g.207382.CDS.2128) and (g.207382.CDS.2200 or g.207382.CDS.1659) and unknown gene

88. Menaquinone Secretion/ Uptake (Menaquinone 8) (MK8t)
   Menaquinone 8 [cytoplasm] <=> Menaquinone 8 [extracellular]

89. mannitol transport via PEP:Pyr PTS (MNLpts)
   D-Mannitol [extracellular] + Phosphoenolpyruvate [cytoplasm] => D-Mannitol 1-phosphate [cytoplasm] + Pyruvate [cytoplasm]
   Genes: unknown genes and g.207382.CDS.1477 and g.207382.CDS.2197 and g.207382.CDS.2197

90. manganese transport in via proton symport (MNt2)
   H+ [extracellular] + Mn2+ [extracellular] => H+ [cytoplasm] + Mn2+ [cytoplasm]
   Genes: g.207382.CDS.978

91. MOPS transport via ABC system (MOPSabc)
   ATP [cytoplasm] + H2O [cytoplasm] + 3-(n-Morpholino)Propanesulfonic Acid [extracellular] => ADP [cytoplasm] + H+ [cytoplasm] + 3-(n-Morpholino)Propanesulfonic Acid [cytoplasm] + phosphate [cytoplasm]
   Genes: unknown genes and g.207382.CDS.1231

92. methanesulfonate transport via ABC system (periplasm) (MSO3abc)
   ATP [cytoplasm] + H2O [cytoplasm] + methanesulfonate [extracellular] => ADP [cytoplasm] + H+ [cytoplasm] + methanesulfonate [cytoplasm] + phosphate [cytoplasm]
   Genes: unknown genes and g.207382.CDS.1231

93. Nicotinic acid transport by proton symport reversible (NACt2r)
   H+ [cytoplasm] + Nicotinate [cytoplasm] <=> H+ [extracellular] + Nicotinate [extracellular]

94. Transport of Ammonium ion (NH4tb), EC 3.2.1.18
   Ammonium [extracellular] <=> Ammonium [cytoplasm]

95. nitrate transport via ABC system (NO3abc)
   ATP [cytoplasm] + H2O [cytoplasm] + Nitrate [extracellular] => ADP [cytoplasm] + H+ [cytoplasm] + Nitrate [cytoplasm] + phosphate [cytoplasm]
   Genes: g.207382.CDS.1788 or g.207382.CDS.1916

96. O2 Transport (Diffusion) (O2t)
   O2 [extracellular] <=> O2 [cytoplasm]

97. Lead (Pb+2) ABC transporter (PBt)
   ATP [cytoplasm] + H2O [cytoplasm] + Lead [cytoplasm] => ADP [cytoplasm] + H+ [cytoplasm] + Lead [extracellular] + phosphate [cytoplasm]
   Genes: g.207382.CDS.1117 or g.207382.CDS.757

98. L-phenylalanine reversible transport via proton symport (PHEt2r)
   H+ [extracellular] + L-phenylalanine [extracellular] <=> H+ [cytoplasm] + L-phenylalanine [cytoplasm]

99. Transport of Orthophosphate (PIt6b), EC 3.2.1.18
   H+ [extracellular] + phosphate [extracellular] <=> H+ [cytoplasm] + phosphate [cytoplasm]
   Genes: g.207382.CDS.506 or g.207382.CDS.1481

100. Pantothenate transport via ECF transporter (PNTOabc)
   ATP [cytoplasm] + H2O [cytoplasm] + (R)-Pantothenate [extracellular] => ADP [cytoplasm] + H+ [cytoplasm] + phosphate [cytoplasm] + (R)-Pantothenate [cytoplasm]

101. Diphosphate exporter (PPIte)
   Diphosphate [cytoplasm] => Diphosphate [extracellular]
   Genes: g.207382.CDS.506 or g.207382.CDS.1481

102. L-proline transport via ABC system (PROabc)
   ATP [cytoplasm] + H2O [cytoplasm] + L-proline [extracellular] => ADP [cytoplasm] + H+ [cytoplasm] + phosphate [cytoplasm] + L-proline [cytoplasm]
   Genes: g.207382.CDS.1335

103. Putrescine-ABC transport (PTRCabc), EC 3.6.3.31
   ATP [cytoplasm] + H2O [cytoplasm] + Putrescine [extracellular] => ADP [cytoplasm] + H+ [cytoplasm] + phosphate [cytoplasm] + Putrescine [cytoplasm]
   Genes: unknown genes and (g.207382.CDS.1768 or g.207382.CDS.1833) and unknown genes

104. Pyridoxamine transport via ECF transporter (PYDAMabc)
   ATP [cytoplasm] + H2O [cytoplasm] + Pyridoxamine [extracellular] => ADP [cytoplasm] + H+ [cytoplasm] + phosphate [cytoplasm] + Pyridoxamine [cytoplasm]

105. Pyridoxine transport via ECF transporter (PYDXNabc)
   ATP [cytoplasm] + H2O [cytoplasm] + Pyridoxine [extracellular] => ADP [cytoplasm] + H+ [cytoplasm] + phosphate [cytoplasm] + Pyridoxine [cytoplasm]

106. Pyridoxal transport via ECF transporter (PYDXabc)
   ATP [cytoplasm] + H2O [cytoplasm] + Pyridoxal [extracellular] => ADP [cytoplasm] + H+ [cytoplasm] + phosphate [cytoplasm] + Pyridoxal [cytoplasm]

107. Ubiquinone-8 uptake via ABC transporter (Q8abc)
   ATP [cytoplasm] + H2O [cytoplasm] + Ubiquinone-8 [extracellular] => ADP [cytoplasm] + H+ [cytoplasm] + phosphate [cytoplasm] + Ubiquinone-8 [cytoplasm]

108. raffinose transport via ABC system (import) (RAFFabc)
   ATP [cytoplasm] + H2O [cytoplasm] + Raffinose [extracellular] => ADP [cytoplasm] + H+ [cytoplasm] + phosphate [cytoplasm] + Raffinose [cytoplasm]

109. riboflavin transport in via proton symport reversible (RIBFLVt2r)
   H+ [extracellular] + Riboflavin [extracellular] <=> H+ [cytoplasm] + Riboflavin [cytoplasm]
   Genes: g.207382.CDS.986

110. salicin transport via PEP:Pyr PTS (SALCpts)
   Phosphoenolpyruvate [cytoplasm] + Salicin [extracellular] => Pyruvate [cytoplasm] + Salicin 6-phosphate [cytoplasm]
   Genes: g.207382.CDS.1477 and (g.207382.CDS.2561 or g.207382.CDS.2157 or g.207382.CDS.467) and unknown gene and (g.207382.CDS.2561 or g.207382.CDS.467 or g.207382.CDS.2157) and (g.207382.CDS.2157 or g.207382.CDS.467 or g.207382.CDS.2561)

111. D sorbitol transport via PEPPyr PTS (SBTpts)
   Phosphoenolpyruvate [cytoplasm] + D-glucitol [extracellular] => Pyruvate [cytoplasm] + D-Sorbitol 6-phosphate [cytoplasm]
   Genes: unknown gene and g.207382.CDS.2548 and g.207382.CDS.2048 and g.207382.CDS.2103 and g.207382.CDS.1477

112. Siroheme transport via ABC system (SHEMEabc)
   ATP [cytoplasm] + H2O [cytoplasm] + Siroheme [extracellular] => ADP [cytoplasm] + H+ [cytoplasm] + phosphate [cytoplasm] + Siroheme [cytoplasm]

113. sulfate transport in via proton symport (SO4t2)
   H+ [extracellular] + sulfate [extracellular] <=> H+ [cytoplasm] + sulfate [cytoplasm]

114. spermidine transport via ABC system (SPMDabc), EC 3.6.3.31
   ATP [cytoplasm] + H2O [cytoplasm] + Spermidine [extracellular] => ADP [cytoplasm] + H+ [cytoplasm] + phosphate [cytoplasm] + Spermidine [cytoplasm]
   Genes: unknown genes and (g.207382.CDS.1768 or g.207382.CDS.1833) and unknown genes

115. Dopamine transport out via proton symport (SRTNt2)
   H+ [cytoplasm] + Serotonin [cytoplasm] => H+ [extracellular] + Serotonin [extracellular]

116. stachyose transport via ABC system (import) (STYSabc)
   ATP [cytoplasm] + H2O [cytoplasm] + Stachyose [extracellular] => ADP [cytoplasm] + H+ [cytoplasm] + phosphate [cytoplasm] + Stachyose [cytoplasm]

117. succinate transport via proton symport (SUCCt2r)
   H+ [extracellular] + Succinate [extracellular] <=> H+ [cytoplasm] + Succinate [cytoplasm]

118. sucrose transport via PEP:Pyr PTS (SUCpts), EC 2.7.1.69
   Phosphoenolpyruvate [cytoplasm] + Sucrose [extracellular] => Pyruvate [cytoplasm] + Sucrose 6-phosphate [cytoplasm]
   Genes: g.207382.CDS.1477 and unknown gene and (g.207382.CDS.1928 or g.207382.CDS.1972 or g.207382.CDS.1668) and (g.207382.CDS.1972 or g.207382.CDS.1668 or g.207382.CDS.1928)

119. sulfoacetate transport via ABC system (SULFACabc)
   ATP [cytoplasm] + H2O [cytoplasm] + sulfoacetate [extracellular] => ADP [cytoplasm] + H+ [cytoplasm] + phosphate [cytoplasm] + sulfoacetate [cytoplasm]
   Genes: g.207382.CDS.1231 and unknown genes

120. taurine transport via ABC system (TAURabc), EC 3.6.3.36
   ATP [cytoplasm] + H2O [cytoplasm] + Taurine [extracellular] => ADP [cytoplasm] + H+ [cytoplasm] + phosphate [cytoplasm] + Taurine [cytoplasm]
   Genes: unknown genes and g.207382.CDS.1231) or g.207382.CDS.1788 or g.207382.CDS.1916

121. thiamine transport via ABC system (THMabc)
   ATP [cytoplasm] + H2O [cytoplasm] + Thiamin [extracellular] => ADP [cytoplasm] + H+ [cytoplasm] + phosphate [cytoplasm] + Thiamin [cytoplasm]

122. Trimethylamine transport via proton symport, reversible (TMAt2r)
   H+ [extracellular] + trimethylamine [extracellular] <=> H+ [cytoplasm] + trimethylamine [cytoplasm]

123. trehalose transport via PEP:Pyr PTS (TREpts), EC 2.7.1.69
   Phosphoenolpyruvate [cytoplasm] + Trehalose [extracellular] => Pyruvate [cytoplasm] + alpha,alpha-Trehalose 6-phosphate [cytoplasm]
   Genes: g.207382.CDS.1524 and unknown gene and g.207382.CDS.1477 and g.207382.CDS.1524

124. Tryptamine transport out via proton symport (TRYPTAt2)
   H+ [cytoplasm] + Tryptamine [cytoplasm] => H+ [extracellular] + Tryptamine [extracellular]

125. L-tyrosine reversible transport via proton symport (TYRt2r)
   H+ [extracellular] + L-tyrosine [extracellular] <=> H+ [cytoplasm] + L-tyrosine [cytoplasm]

126. uracil transport in via proton symport (URAt2)
   H+ [extracellular] + uracil [extracellular] => H+ [cytoplasm] + uracil [cytoplasm]

127. L-valine transport via ABC system (VALabc)
   ATP [cytoplasm] + H2O [cytoplasm] + L-valine [extracellular] => ADP [cytoplasm] + H+ [cytoplasm] + phosphate [cytoplasm] + L-valine [cytoplasm]
   Genes: g.207382.CDS.1135 or g.207382.CDS.1240 or g.207382.CDS.1846 or g.207382.CDS.1095

128. xanthine transport in via proton symport (XANt2)
   H+ [extracellular] + Xanthine [extracellular] => H+ [cytoplasm] + Xanthine [cytoplasm]
   Genes: g.207382.CDS.129

129. zinc transport via ABC system (ZNabc), EC 3.6.3.5
   ATP [cytoplasm] + H2O [cytoplasm] + Zinc [extracellular] => ADP [cytoplasm] + H+ [cytoplasm] + phosphate [cytoplasm] + Zinc [cytoplasm]
   Genes: unknown gene and g.207382.CDS.1665 and g.207382.CDS.1124

130. Major Facilitator(MFS) TCDB:2.A.1.14.6 (r2137)
   Chloride [extracellular] <=> Chloride [cytoplasm]
   Genes: g.207382.CDS.2421

131. Copper transport via ABC system (Cuabc), EC 3.6.3.4
   ATP [cytoplasm] + Cu2+ [extracellular] + H2O [cytoplasm] => ADP [cytoplasm] + Cu2+ [cytoplasm] + H+ [cytoplasm] + phosphate [cytoplasm]
   Genes: g.207382.CDS.757 or g.207382.CDS.1117

132. Copper export via ATPase (Cut1), EC 3.6.3, 3.6.3.4
   ATP [cytoplasm] + Cu2+ [cytoplasm] + H2O [cytoplasm] => ADP [cytoplasm] + Cu2+ [extracellular] + H+ [cytoplasm] + phosphate [cytoplasm]
   Genes: g.207382.CDS.757 or g.207382.CDS.1117

133. magnesium transport via ABC system (MG2abc), EC 3.6.3.2
   ATP [cytoplasm] + H2O [cytoplasm] + magnesium [extracellular] => ADP [cytoplasm] + H+ [cytoplasm] + magnesium [cytoplasm] + phosphate [cytoplasm]

134. magnesium transport in/out via permease (no H+) (MGt5)
   magnesium [cytoplasm] <=> magnesium [extracellular]
   Genes: g.207382.CDS.2430

135. D-ribose transport out via ABC system (RIBABCte)
   ATP [cytoplasm] + H2O [cytoplasm] + D-ribose [cytoplasm] => ADP [cytoplasm] + H+ [cytoplasm] + phosphate [cytoplasm] + D-ribose [extracellular]
   Genes: g.207382.CDS.2241 and (g.207382.CDS.2088 or g.207382.CDS.1685 or g.207382.CDS.1286) and g.207382.CDS.2484 and g.207382.CDS.2453

136. D-ribose transport via ABC system (RIBabc), EC 3.6.3.17
   ATP [cytoplasm] + H2O [cytoplasm] + D-ribose [extracellular] => ADP [cytoplasm] + H+ [cytoplasm] + phosphate [cytoplasm] + D-ribose [cytoplasm]
   Genes: g.207382.CDS.2241 and (g.207382.CDS.1286 or g.207382.CDS.1685 or g.207382.CDS.2088) and g.207382.CDS.2484 and g.207382.CDS.2453